Organism: Mycolicibacterium chlorophenolicum. Proteins placed by automatic annotation (unreviewed entries).

Sub-pathway: protein N(6)-(lipoyl)lysine from octanoyl-[acyl-carrier-protein]
Step 1 of 2: lipoyl(octanoyl) transferase (EC 2.3.1.181). Genes: lipB (MCHLDSM_00624, A0A0J6WIF1)
  octanoyl-[ACP] + L-lysyl-[protein] = N(6)-octanoyl-L-lysyl-[protein] + holo-[ACP] + H(+) [RHEA:17665]
Step 2 of 2: lipoyl synthase (EC 2.8.1.8). Genes: lipA_3 (MCHLDSM_01841, A0A0J6WB61), lipA_2 (MCHLDSM_00623, A0A0J6WKB9), lipA_1 (MCHLDSM_00221, A0A0J6ZG29)
  [[Fe-S] cluster scaffold protein carrying a second [4Fe-4S](2+) cluster] + N(6)-octanoyl-L-lysyl-[protein] + 2 oxidized [2Fe-2S]-[ferredoxin] + 2 S-adenosyl-L-methionine + 4 H(+) = [[Fe-S] cluster scaffold protein] + N(6)-[(R)-dihydrolipoyl]-L-lysyl-[protein] + 4 Fe(3+) + 2 hydrogen sulfide + 2 5'-deoxyadenosine + 2 L-methionine + 2 reduced [2Fe-2S]-[ferredoxin] [RHEA:16585]

Pathway: protein lipoylation via endogenous pathway (protein modification) in Mycolicibacterium chlorophenolicum.
